EMBL GEMs Hyphomonas beringensis 25B14 1: Oxidative Phosphorylation
Organism: Hyphomonas beringensis 25B14 1
19 reactions and 24 genes.
The model file names no subsystems; reactions are grouped by the subsystem or pathway that their identifiers have in BiGG, VMH, KEGG or MetaCyc, so a group may be only a fragment of its pathway.

reaction | equation | compartment | EC | gene rule | PMID
CYTBD: Cytochrome oxidase bd (ubiquinol-8: 2 protons) | 2 H+ [cytosol] + 0.5 O2 [cytosol] + Ubiquinol-8 [cytosol] => H2O [cytosol] + Ubiquinone-8 [cytosol] + 2 H+ [extracellular space] | several | - | WP_034798513.1 and WP_051601602.1 | -
CYTBDpp: Cytochrome oxidase bd (ubiquinol-8: 2 protons) (periplasm) | 2 H+ [cytosol] + 0.5 O2 [cytosol] + Ubiquinol-8 [cytosol] => H2O [cytosol] + Ubiquinone-8 [cytosol] + 2 H+ [periplasm] | several | - | (WP_034795837.1 and WP_034795839.1) or (WP_034798513.1 and WP_051601602.1) | -
CYTBO3_4pp: Cytochrome oxidase bo3 (ubiquinol-8: 4 protons) (periplasm) | 4 H+ [cytosol] + 0.5 O2 [cytosol] + Ubiquinol-8 [cytosol] => H2O [cytosol] + Ubiquinone-8 [cytosol] + 4 H+ [periplasm] | several | - | WP_034790183.1 and WP_051600994.1 and WP_051600995.1 and WP_081811166.1 | -
G3PD5: Glycerol-3-phosphate dehydrogenase (ubiquinone-8) | Glycerol 3-phosphate + Ubiquinone-8 => Dihydroxyacetone phosphate + Ubiquinol-8 | cytosol | - | WP_034796575.1 | -
GLCDpp: Glucose dehydrogenase (ubiquinone-8 as acceptor) (periplasm) | Ubiquinone-8 [cytosol] + D-Glucose [periplasm] + H2O [periplasm] => Ubiquinol-8 [cytosol] + D-Gluconate [periplasm] + H+ [periplasm] | several | - | WP_034794405.1 or WP_034794923.1 | -
L_LACD2: L-Lactate dehydrogenase (ubiquinone) | L-Lactate + Ubiquinone-8 => Pyruvate + Ubiquinol-8 | cytosol | 1.1.2.3 | WP_034798948.1 | -
POX: Pyruvate oxidase | H2O + Pyruvate + Ubiquinone-8 => Acetate + CO2 + Ubiquinol-8 | cytosol | - | WP_034790185.1 | -
NADH5: NADH dehydrogenase (ubiquinone-8 ) | H+ + NADH + Ubiquinone-8 => NAD+ + Ubiquinol-8 | cytosol | - | WP_034791479.1 or WP_051601060.1 | -
NADH9: NADH dehydrogenase (demethylmenaquinone-8 & 0 protons) | 2-Demethylmenaquinone 8 + H+ + NADH => 2-Demethylmenaquinol 8 + NAD+ | cytosol | - | WP_051601060.1 | -
NADPHQR2: NADPH Quinone Reductase (Ubiquinone-8) | H+ + NADPH + Ubiquinone-8 => NADP+ + Ubiquinol-8 | cytosol | - | WP_034794874.1 | -
NADTRHD: NAD transhydrogenase | NAD+ + NADPH => NADH + NADP+ | cytosol | 1.6.1.3 | WP_034789946.1 and WP_034789953.1 | -
QRr | H+ + NADPH + Ubiquinone => NADP+ + Ubiquinol | cytosol | - | WP_034793232.1 | -
THD2: NAD(P) transhydrogenase | NADH [cytosol] + NADP+ [cytosol] + 2 H+ [extracellular space] => 2 H+ [cytosol] + NAD+ [cytosol] + NADPH [cytosol] | several | 1.6.1.1 | WP_034789946.1 and WP_034789953.1 | -
THD2pp: NAD(P) transhydrogenase (periplasm) | NADH [cytosol] + NADP+ [cytosol] + 2 H+ [periplasm] => 2 H+ [cytosol] + NAD+ [cytosol] + NADPH [cytosol] | several | 1.6.1.1 | WP_034789946.1 and WP_034789953.1 | -
TRDR: Thioredoxin reductase (NADPH) | H+ + NADPH + Oxidized thioredoxin => NADP+ + Reduced thioredoxin | cytosol | 1.8.1.9 | WP_034793870.1 or WP_034794346.1 or WP_034796135.1 or (WP_034790016.1 and WP_034794346.1) or (WP_034794346.1 and WP_034796135.1) | -
CYTBD2pp: Cytochrome oxidase bd (menaquinol-8: 2 protons) (periplasm) | 2 H+ [cytosol] + Menaquinol 8 [cytosol] + 0.5 O2 [cytosol] => H2O [cytosol] + Menaquinone 8 [cytosol] + 2 H+ [periplasm] | several | - | WP_034798513.1 and WP_051601602.1 | -
L_LACD3: L-Lactate dehydrogenase (menaquinone) | L-Lactate + Menaquinone 8 => Menaquinol 8 + Pyruvate | cytosol | 1.1.2.3 | WP_034798948.1 | -
NADH10: NADH dehydrogenase (menaquinone-8 & 0 protons) | H+ + Menaquinone 8 + NADH => Menaquinol 8 + NAD+ | cytosol | - | WP_034796304.1 or WP_051601060.1 | -
NADPHQR3: NADPH Quinone Reductase (Menaquinone-8) | H+ + Menaquinone 8 + NADPH => Menaquinol 8 + NADP+ | cytosol | - | WP_034796304.1 | -